MapMan bin: RNA processing > RNA 3'-end processing > mRNA polyadenylation > Cleavage Stimulatory Factor (CstF) complex > component ESP1
Species: Ceratophyllum demersum
Database: MapMan bin assignment (PLAZA 5.0)
Identifier: 16.3.1.3.4
Parent bin: RNA processing > RNA 3'-end processing > mRNA polyadenylation > Cleavage Stimulatory Factor (CstF) complex

Genes assigned to this bin (2):
- CDE06G1062
- CDE02G4219
